Organism: Lupinus albus
Source: MapMan bin assignment (PLAZA 5.0)

Subunit a (2):
Lalb_Chr00c29g0408041, Lalb_Chr01g0011021

Subunit b (2):
Lalb_Chr00c21g0405841, Lalb_Chr00c24g0407011

Subunit c (3):
Lalb_Chr00c24g0406831, Lalb_Chr10g0093911, Lalb_Chr11g0070071

Subunit d (2):
Lalb_Chr02g0141911, Lalb_Chr21g0305931

Subunit g (9):
Lalb_Chr05g0223551, Lalb_Chr09g0331791, Lalb_Chr09g0331801, Lalb_Chr16g0390951, Lalb_Chr22g0349771, Lalb_Chr22g0351711, Lalb_Chr24g0393901, Lalb_Chr24g0396261, Lalb_Chr24g0396271

Subunit A6L (3):
Lalb_Chr00c24g0406701, Lalb_Chr00c24g0406881, Lalb_Chr14g0363841

Subunit ATP6 (4):
Lalb_Chr01g0003821, Lalb_Chr14g0374991, Lalb_Chr03g0026871, Lalb_Chr24g0394261

MapMan bin: Cellular respiration > oxidative phosphorylation > ATP synthase complex > membrane MF0 subcomplex
Identifier: 2.4.6.1
Parent bin: Cellular respiration > oxidative phosphorylation > ATP synthase complex
Child terms with annotated genes: Cellular respiration > oxidative phosphorylation > ATP synthase complex > membrane MF0 subcomplex > subunit a (2); Cellular respiration > oxidative phosphorylation > ATP synthase complex > membrane MF0 subcomplex > subunit b (2); Cellular respiration > oxidative phosphorylation > ATP synthase complex > membrane MF0 subcomplex > subunit c (3); Cellular respiration > oxidative phosphorylation > ATP synthase complex > membrane MF0 subcomplex > subunit d (2); Cellular respiration > oxidative phosphorylation > ATP synthase complex > membrane MF0 subcomplex > subunit g (9); Cellular respiration > oxidative phosphorylation > ATP synthase complex > membrane MF0 subcomplex > subunit A6L (3); Cellular respiration > oxidative phosphorylation > ATP synthase complex > membrane MF0 subcomplex > subunit ATP6 (4)
